Organism: Bifidobacterium dentium Bd1. Proteins placed by automatic annotation (unreviewed entries).

Other members. Genes: BDP_2125 (D2Q7C2)

Pathway: protein glycosylation (protein modification) in Bifidobacterium dentium Bd1.
